One subsystem of Hypericibacter-adhaerens (paromita98/RECONSTRUCTION-OF-GENOME-SCALE-METABOLIC-MODEL), a genome-scale metabolic model of Hypericibacter adhaerens: 4 reactions and 3 genes.

1. L-Arginine,NADPH:oxygen oxidoreductase (nitric-oxide-forming), EC 1.14.13.39
   3 O2 + NADPH + 2 L-Arginine → 2 H2O + H+ + NADP + 2 Citrulline + 2 NO  (cytosol)
   Genes: NZ_CP042582_1_323293_321986 or NZ_CP042582_1_3741906_3743225 or NZ_CP042582_1_4371631_4371017

2. L-Arginine,NADPH:oxygen oxidoreductase (N-(omega)-hydroxyarginine-forming), EC 1.14.13.39
   H+ + O2 + NADPH + L-Arginine → H2O + NADP + N-(omega)-Hydroxyarginine  (cytosol)
   Genes: NZ_CP042582_1_323293_321986 or NZ_CP042582_1_3741906_3743225 or NZ_CP042582_1_4371631_4371017

3. N-(omega)-Hydroxyarginine,NADPH:oxygen oxidoreductase, EC 1.14.13.39
   2 O2 + NADPH + 2 N-(omega)-Hydroxyarginine → 2 H2O + H+ + NADP + 2 Citrulline + 2 NO  (cytosol)
   Genes: NZ_CP042582_1_323293_321986 or NZ_CP042582_1_3741906_3743225 or NZ_CP042582_1_4371631_4371017

4. L-Arginine,NADPH:oxygen oxidoreductase (nitric-oxide-forming), EC 1.14.13.39
   H+ + 4 O2 + 3 NADPH + 2 L-Arginine → 4 H2O + 3 NADP + 2 Citrulline + 2 NO  (cytosol)
   Genes: NZ_CP042582_1_323293_321986 or NZ_CP042582_1_3741906_3743225 or NZ_CP042582_1_4371631_4371017

Subsystem: nitric oxide biosynthesis I (plants)